# Base excision repair - Pseudomonas wenzhouensis
KEGG pathway pwz03410
Organism: Pseudomonas wenzhouensis (Prokaryotes > Bacteria > other Gammaproteobacteria > Pseudomonas)
The steps and any description are KEGG's general ones. This genome's genes are matched to them by orthology.
Class: Genetic Information Processing > Replication and repair

Base excision repair (BER) is the predominant DNA damage repair pathway for the processing of small base lesions, derived from oxidation and alkylation damages. BER is normally defined as DNA repair initiated by lesion-specific DNA glycosylases and completed by either of the two sub-pathways: short-patch BER where only one nucleotide is replaced and long-patch BER where 2-13 nucleotides are replaced. Each sub-pathway of BER relies on the formation of protein complexes that assemble at the site of the DNA lesion and facilitate repair in a coordinated fashion. This process of complex formation appears to provide an increase in specificity and efficiency to the BER pathway, thereby facilitating the maintenance of genome integrity by preventing the accumulation of highly toxic repair intermediates.

## Genes
nth (J7655_14700): endonuclease III [K10773; EC 3.2.2.-, 4.2.99.18]
ung (J7655_14775): uracil-DNA glycosylase [K03648; EC 3.2.2.27]
mutY (J7655_20200): A/G-specific adenine glycosylase [K03575; EC 3.2.2.31]
J7655_17590: DNA-3-methyladenine glycosylase [K03652; EC 3.2.2.21]
mutM (J7655_19855): bifunctional DNA-formamidopyrimidine glycosylase/DNA-(apurinic or apyrimidinic site) lyase [K10563; EC 3.2.2.23, 4.2.99.18]
J7655_09155: DNA-3-methyladenine glycosylase 2 family protein [K01247; EC 3.2.2.21]
J7655_00495: DNA-3-methyladenine glycosylase I [K01246; EC 3.2.2.20]
J7655_19625: TIGR03915 family putative DNA repair protein [K21929; EC 3.2.2.27]
xthA (J7655_11370): exodeoxyribonuclease III [K01142; EC 3.1.11.2]
xth (J7655_20565): exodeoxyribonuclease III [K01142; EC 3.1.11.2]
polA (J7655_01225): DNA polymerase I [K02335; EC 2.7.7.7]
recJ (J7655_15485): single-stranded-DNA-specific exonuclease RecJ [K07462; EC 3.1.-.-]
ligA (J7655_09085): NAD-dependent DNA ligase LigA [K01972; EC 6.5.1.2]
